A KEGG organism pathway
Organism: Liberibacter crescens (Prokaryotes > Bacteria > Alphaproteobacteria > Liberibacter)
The steps and any description are KEGG's general ones. This genome's genes are matched to them by orthology.

## Reaction sequence 1 (genes listed for only part of it)
Step 1: Acetyl-CoA + Oxaloacetate <=> Citrate. Citrate + CoA <=> Acetyl-CoA + H2O + Oxaloacetate (R00351, EC 2.3.3.1). Catalysed by citrate synthase: B488_10950.
Step 2: Citrate <=> cis-Aconitate. Citrate <=> cis-Aconitate + H2O (R01325, EC 4.2.1.3). Catalysed by aconitate hydratase: B488_01200.
Step 3: cis-Aconitate <=> Isocitrate. Isocitrate <=> cis-Aconitate + H2O (R01900, EC 4.2.1.3). Catalysed by aconitate hydratase: B488_01200.
Step 4: Isocitrate => Glyoxylate. Reaction R00479. No gene is listed for this step.
Step 5: Acetyl-CoA + Glyoxylate => (S)-Malate. Reaction R00472 or R00473 then R10612. No gene is listed for this step.
Step 6: (S)-Malate <=> Oxaloacetate. (S)-Malate + NAD+ <=> Oxaloacetate + NADH + H+ (R00342, EC 1.1.1.37). Catalysed by malate dehydrogenase: B488_07450.

## Further reactions
  2-Phosphoglycolate => Glycolate. 2-Phosphoglycolate + H2O <=> Glycolate + Orthophosphate (R01334, EC 3.1.3.18). Catalysed by phosphoglycolate phosphatase: B488_02340.
  Glycine => L-Serine. 5,10-Methylenetetrahydrofolate + Glycine + H2O <=> Tetrahydrofolate + L-Serine (R00945, EC 2.1.2.1). Catalysed by glycine hydroxymethyltransferase: B488_10890.
  Glycine => Ammonia. Glycine + Tetrahydrofolate + NAD+ <=> 5,10-Methylenetetrahydrofolate + Ammonia + CO2 + NADH + H+ (R01221, EC 1.4.1.27). Catalysed by dihydrolipoyl dehydrogenase: B488_07400, B488_11040.
  L-Glutamate => L-Glutamine. ATP + L-Glutamate + Ammonia <=> ADP + Orthophosphate + L-Glutamine (R00253, EC 6.3.1.2). Catalysed by glutamine synthetase: B488_03790, B488_03940.
  N-Formylderivatives => Formate. 10-Formyltetrahydrofolate + H2O <=> Formate + Tetrahydrofolate (R00944, EC 3.5.1.10). Catalysed by formyltetrahydrofolate deformylase: B488_10070.

## Compounds on the reference map, across all species
Oxygen; CO2; Ammonia; Pyruvate; Acetyl-CoA; L-Glutamate; 2-Oxoglutarate; Hydrogen peroxide; Acetate; Oxaloacetate; Glycine; Succinate; Glyoxylate; Formate; L-Glutamine; L-Serine; Succinyl-CoA; Propanoyl-CoA; Glycerone phosphate; Butanoyl-CoA; (S)-Malate; Citrate; Glycolate; Hydroxypyruvate; 3-Phospho-D-glycerate; Oxalate; D-Glycerate; Glycolaldehyde; Isocitrate; Oxalyl-CoA; Acetoacetyl-CoA; cis-Aconitate; meso-Tartaric acid; 2-Phospho-D-glycerate; (S)-Methylmalonyl-CoA; Formyl-CoA; Crotonoyl-CoA; Pentanoyl-CoA; (R,R)-Tartaric acid; Dihydroxyfumarate; 2-Phosphoglycolate; 4-Hydroxy-2-oxoglutarate; 2-Hydroxy-3-oxopropanoate; D-Ribulose 1,5-bisphosphate; (R)-Methylmalonyl-CoA; Ethylene glycol; Mesaconate; 3-Ethylmalate; 3-Oxalomalate; 3-Propylmalate; Formyl phosphate; 2-Hydroxy-3-oxoadipate; 2-Hydroxy-3-oxosuccinate; trans-2,3-Epoxysuccinate; (R)-3-Hydroxybutanoyl-CoA; L-threo-3-Methylaspartate; L-Malyl-CoA; L-erythro-3-Methylmalyl-CoA; 2-Methylfumaryl-CoA; N-Formylderivatives; (2S)-Ethylmalonyl-CoA; (2S)-Methylsuccinyl-CoA; (2R)-Ethylmalonyl-CoA; D-Ribulose 1-phosphate

Name of this pathway: Glyoxylate and dicarboxylate metabolism - Liberibacter crescens
KEGG pathway lcc00630
Class: Metabolism > Carbohydrate metabolism

## Related pathways
  Glycolysis / Gluconeogenesis; Citrate cycle (TCA cycle); Pentose phosphate pathway; Ascorbate and aldarate metabolism; Purine metabolism; Alanine, aspartate and glutamate metabolism; Glycine, serine and threonine metabolism; Pyruvate metabolism; Carbon fixation by Calvin cycle; Vitamin B6 metabolism; Nitrogen metabolism
